Organism: Solanum tuberosum
Source: MapMan bin assignment (Mercator4 v7, UniTato)

Genes assigned to this bin (2):
- Soltu.DM.11G017440
- Soltu.DM.09G023400

MapMan bin: Nutrient uptake > phosphorus assimilation > phosphate homeostasis > E3 ubiquitin ligase *(NLA)
Identifier: 25.3.3.2
Parent bin: Nutrient uptake > phosphorus assimilation > phosphate homeostasis
